Organism: Hymenobacter polaris. Proteins placed by automatic annotation (unreviewed entries).

Sub-pathway: CoA from (R)-pantothenate
Step 1 of 5: pantothenate kinase (EC 2.7.1.33). Genes: coaX (HHL22_16895, A0A7Y0FNU5)
  (R)-pantothenate + ATP = (R)-4'-phosphopantothenate + ADP + H(+) [RHEA:16373]
Step 4 of 5: pantetheine-phosphate adenylyltransferase (EC 2.7.7.3). Genes: coaD (HHL22_05260, A0A7Y0AC30)
  (R)-4'-phosphopantetheine + ATP + H(+) = 3'-dephospho-CoA + diphosphate [RHEA:19801]
Step 5 of 5: dephospho-CoA kinase (EC 2.7.1.24). Genes: coaE (HHL22_18070, A0A7Y0AHC9)
  3'-dephospho-CoA + ATP = ADP + CoA + H(+) [RHEA:18245]

Pathway: coenzyme A biosynthesis (cofactor biosynthesis) in Hymenobacter polaris.
